A KEGG organism pathway
Organism: Acidithiobacillus sulfuriphilus (Prokaryotes > Bacteria > other Pseudomonadota > Acidithiobacillus)
The steps and any description are KEGG's general ones. This genome's genes are matched to them by orthology.
Only part of this genome's gene assignments is listed here.

## Reactions
- L-Alanine <=> D-Alanine (R00401, EC 5.1.1.1). Catalysed by alanine racemase: alr (EC580_010280).
- D-Glutamate => UDP-N-acetylmuramoyl-L-alanyl-D-glutamate. ATP + UDP-N-acetylmuramoyl-L-alanine + D-Glutamate <=> ADP + Orthophosphate + UDP-N-acetylmuramoyl-L-alanyl-D-glutamate (R02783, EC 6.3.2.9). Catalysed by UDP-N-acetylmuramoylalanine--D-glutamate ligase: murD (EC580_012255).
- L-Glutamate <=> D-Glutamate (R00260, EC 5.1.1.3). Catalysed by glutamate racemase: murI (EC580_010400).
- meso-2,6-Diaminoheptanedioate => L-Lysine. meso-2,6-Diaminoheptanedioate <=> L-Lysine + CO2 (R00451, EC 4.1.1.20). Catalysed by diaminopimelate decarboxylase: lysA (EC580_012835).

Name of this pathway: D-Amino acid metabolism - Acidithiobacillus sulfuriphilus
KEGG pathway asuu00470
Class: Metabolism > Metabolism of other amino acids
